# Nucleocytoplasmic transport - Strongylocentrotus purpuratus (purple sea urchin)
KEGG pathway spu03013
Organism: Strongylocentrotus purpuratus (purple sea urchin) (Eukaryotes > Animals > other Deuterostomes > Echinoderms)
Genes are placed on KEGG's reference pathway by orthology. The organism may not use every step.
Class: Genetic Information Processing > Translation

The exchange of molecules between the nucleus and cytoplasm is mediated through nuclear pore complexes (NPCs) embedded in the nuclear envelope. The NPC is composed of highly conserved, distinct structural modules: the inner pore ring, the cytoplasmic and nuclear rings as well as the cytoplasmic filaments and the nuclear basket. Nuclear transport receptors (e.g. importins and exportins) mediate translocation of cargos through the NPC. Cargo proteins harbouring a nuclear export signal (NES) bind to exportins and Ran-GTP to form an export complex in the nucleoplasm. Nuclear export of bulk mRNA is provided by the non-karyopherin transport proteins TAP-p15 in a Ran-GTP-independent manner. Several EJC factors are known to function in mRNA export.

Genes
  aaas (582353): aladin [K14320]
  nup42 (586874): nucleoporin NUP42 [K14321]
  gle1 (593191): nucleoporin GLE1 [K18723]
  589338: ATP-dependent RNA helicase DDX19A [K18655; EC 5.6.2.7]
  115918569: mRNA export factor-like isoform X1 [K14298]
  591055: mRNA export factor isoform X1 [K14298]
  nup98 (593572): nuclear pore complex protein Nup98-Nup96 isoform X1 [K14297]
  nup214 (589755): nuclear pore complex protein Nup214 isoform X1 [K14317]
  nup88 (583942): nuclear pore complex protein Nup88 [K14318]
  rangap1 (373317): ran GTPase-activating protein 1 [K14319]
  115919095: SUMO-conjugating enzyme UBC9-like [K10577]
  589147: SUMO-conjugating enzyme UBC9 [K10577]
  583090: nuclear pore complex protein Nup160 [K14303]
  115923794: nuclear pore complex protein Nup85-like [K14304]
  590002: nuclear pore complex protein Nup85 [K14304]
  580162: protein SEC13 homolog [K14004]
  583776: protein SEC13 homolog [K14004]
  115918000: nuclear pore complex protein Nup107-like isoform X1 [K14301]
  586279: nuclear pore complex protein Nup107 isoform X1 [K14301]
  nup133 (576449): nuclear pore complex protein Nup133 isoform X1 [K14300]
  seh1l (575754): nucleoporin SEH1 [K14299]
  nup43 (578943): nucleoporin Nup43 [K14305]
  nup37 (587442): nucleoporin Nup37 [K14302]
  ahctf1 (755028): protein ELYS isoform X1 [K25129]
  590120: nuclear pore glycoprotein p62 isoform X1 [K14306]
  590619: nuclear pore glycoprotein p62 isoform X1 [K14306]
  nup58 (586431): nucleoporin p58/p45 isoform X1 [K14307]
  nup54 (581674): nuclear pore complex protein Nup54 isoform X1 [K14308]
  nup205 (576076): nuclear pore complex protein Nup205 [K14310]
  nup188 (581874): nucleoporin NUP188 homolog isoform X1 [K14311]
  753562: nuclear pore complex protein Nup155 [K14312]
  763596: nuclear pore complex protein Nup155 [K14312]
  nup93 (579509): nuclear pore complex protein Nup93 [K14309]
  nup35 (764193): nucleoporin NUP35 [K14313]
  ndc1 (578795): nucleoporin NDC1 [K14315]
  577545: nuclear pore membrane glycoprotein 210 [K14314]
  115924523: nuclear pore complex protein NUP62-like [K14316]
  763219: nuclear envelope pore membrane protein POM 121C [K14316]
  tmem33 (579694): transmembrane protein 33 [K20724]
  tpr (577828): nucleoprotein TPR isoform X1 [K09291]
  115918746: nuclear pore complex protein Nup50-like isoform X1 [K14295]
  579506: nuclear pore complex protein Nup50 [K14295]
  nup153 (588760): nuclear pore complex protein Nup153 [K14296]
  kpna2 (583874): importin subunit alpha-1 isoform X1 [K15043]
  754790: importin subunit alpha-3 [K23583]
  579689: LOW QUALITY PROTEIN: importin subunit alpha-7 [K15042]
  kpnb1 (576144): importin subunit beta-1 [K14293]
  578093: LOW QUALITY PROTEIN: transportin-1 [K18752]
  590260: transportin-1 isoform X1 [K18752]
  tnpo3 (105439777): transportin-3 isoform X1 [K15436]
  ipo4 (588045): importin-4 [K20221]
  592713: importin-5 [K20222]
  586884: importin-7 isoform X1 [K20223]
  ipo9 (591112): importin-9 [K20224]
  ipo11 (589080): importin-11 isoform X2 [K25201]
  ipo13 (100889307): importin-13 isoform X1 [K25202]
  snupn (593705): snurportin-1 [K13151]
  xpo1 (575382): exportin-1 [K14290]
  cse1l (752406): exportin-2 [K18423]
  xpot (581185): exportin-T [K14288]
  xpo4 (580910): exportin-4 [K25203]
  xpo5 (592021): exportin-5 isoform X1 [K14289]
  xpo6 (100889364): exportin-6 isoform X1 [K25204]
  xpo7 (581937): exportin-7 [K18460]
  ran (581649): GTP-binding nuclear protein Ran isoform X1 [K07936]
  548620: elongation factor 1 alpha [K03231]
  100888756: phosphorylated adapter RNA export protein [K14291]
  115920694: phosphorylated adapter RNA export protein-like [K14291]
  ncbp1 (763805): nuclear cap-binding protein subunit 1 [K12882]
  ncbp2 (581430): nuclear cap-binding protein subunit 2 [K12883]
  nmd3 (583639): 60S ribosomal export protein NMD3 [K07562]
  115920634: RNA-binding protein 8A-like [K12876]
  582486: RNA-binding protein 8A [K12876]
  586115: protein mago nashi homolog [K12877]
  eif4a3 (580266): eukaryotic initiation factor 4A-III [K13025; EC 5.6.2.7]
  acin1 (591423): apoptotic chromatin condensation inducer in the nucleus isoform X1 [K12875]
  115919211: histone deacetylase complex subunit SAP18-like [K14324]
  579020: histone deacetylase complex subunit SAP18 [K14324]
  rnps1 (585553): RNA-binding protein with serine-rich domain 1 [K14325]
  pnn (580354): pinin [K13114]
  115918609: THO complex subunit 4-A-like [K12881]
  576664: THO complex subunit 4-A [K12881]
  upf1 (581723): regulator of nonsense transcripts 1 [K14326; EC 5.6.2.5, 5.6.2.3]
  upf2 (755564): regulator of nonsense transcripts 2 [K14327]
  574684: regulator of nonsense transcripts 3B [K14328]
  586399: nuclear RNA export factor 1 [K14284]
  764903: NTF2-related export protein 2 [K14285]
  580001: spliceosome RNA helicase Ddx39b [K12812; EC 5.6.2.7]
  115928028: serine/arginine repetitive matrix protein 1-like [K13171]
  588572: LOW QUALITY PROTEIN: serine/arginine repetitive matrix protein 1 [K13171]
  pym1 (590610): partner of Y14 and mago [K14294]
  thoc1 (589021): THO complex subunit 1 [K12878]
  thoc2 (590807): THO complex subunit 2 isoform X1 [K12879]
  thoc5 (593673): THO complex subunit 5 homolog A isoform X2 [K13174]
  thoc6 (580431): THO complex subunit 6 homolog [K13175]
  115919404: THO complex subunit 7 homolog [K13176]
  586652: THO complex subunit 7 homolog [K13176]
  thoc3 (577011): THO complex subunit 3 [K12880]
